Organism: Nocardia amikacinitolerans. Proteins placed by automatic annotation (unreviewed entries).

Sub-pathway: iminoaspartate from L-aspartate (oxidase route)
Step 1 of 1: L-aspartate oxidase (EC 1.4.3.16). Genes: SAMN04244553_0019 (A0A285LXV3)
  L-aspartate + O2 = iminosuccinate + H2O2 [RHEA:25876]

Sub-pathway: nicotinate D-ribonucleotide from nicotinate
Step 1 of 1: nicotinate phosphoribosyltransferase (EC 6.3.4.21). Genes: SAMN04244553_3145 (A0A285LD67)
  5-phospho-alpha-D-ribose 1-diphosphate + nicotinate + ATP + H2O = nicotinate beta-D-ribonucleotide + ADP + phosphate + diphosphate [RHEA:36163]

Sub-pathway: quinolinate from iminoaspartate
Step 1 of 1: quinolinate synthase (EC 2.5.1.72). Genes: nadA (SAMN04244553_0018, A0A285LXP3)
  iminosuccinate + dihydroxyacetone phosphate = quinolinate + phosphate + 2 H2O + H(+) [RHEA:25888]

Sub-pathway: nicotinate D-ribonucleotide from quinolinate
Step 1 of 1: nicotinate-nucleotide diphosphorylase (carboxylating) (EC 2.4.2.19). Genes: SAMN04244553_0020 (A0A285M1C3)
  nicotinate beta-D-ribonucleotide + CO2 + diphosphate = quinolinate + 5-phospho-alpha-D-ribose 1-diphosphate + 2 H(+) [RHEA:12733]

Sub-pathway: deamido-NAD(+) from nicotinate D-ribonucleotide
Step 1 of 1: nicotinate-nucleotide adenylyltransferase (EC 2.7.7.18). Genes: nadD (SAMN04244553_3463, A0A285LE59)
  nicotinate beta-D-ribonucleotide + ATP + H(+) = deamido-NAD(+) + diphosphate [RHEA:22860]

Sub-pathway: NAD(+) from deamido-NAD(+) (ammonia route)
Step 1 of 1: NAD(+) synthase (EC 6.3.1.5). Genes: nadE (SAMN04244553_5301, A0A285LTT2)
  deamido-NAD(+) + NH4(+) + ATP = AMP + diphosphate + NAD(+) + H(+) [RHEA:21188]

Pathway: NAD(+) biosynthesis (cofactor biosynthesis) in Nocardia amikacinitolerans.
